# Phytohormone action > signalling peptides > NCRP (non-cysteine-rich-peptide) category > CLE-peptide activity

Organism: Arabidopsis thaliana
Source: MapMan bin assignment (MapMan store resource 532)

Phytohormone action > signalling peptides > NCRP (non-cysteine-rich-peptide) category > CLE-peptide activity > CLE-precursor polypeptide (27):
CLE10 CLE14 CLE27 CLE8 CLE6 CLE18 CLE22 CLE4 CLE43 CLE19 CLE1 CLE11 CLE40 CLE25 CLE5 CLE21 CLE17 CLE2 CLE9 CLE3 CLE26 CLE13 CLE12 CLE16 CLE7
CLV3 CLE20

Identifier: 11.10.1.10
Parent bin: Phytohormone action > signalling peptides > NCRP (non-cysteine-rich-peptide) category
Child terms with annotated genes: Phytohormone action > signalling peptides > NCRP (non-cysteine-rich-peptide) category > CLE-peptide activity > CLE-precursor polypeptide (27)
